Organism: Streptomyces bauhiniae. Proteins placed by automatic annotation (unreviewed entries).

Sub-pathway: 4-amino-2-methyl-5-diphosphomethylpyrimidine from 5-amino-1-(5-phospho-D-ribosyl)imidazole
Step 2 of 3: hydroxymethylpyrimidine kinase (EC 2.7.1.49); phosphooxymethylpyrimidine kinase (EC 2.7.4.7). Genes: thiD (E5083_04785, A0A4Z1DH19)
  4-amino-5-hydroxymethyl-2-methylpyrimidine + ATP = 4-amino-2-methyl-5-(phosphooxymethyl)pyrimidine + ADP + H(+) [RHEA:23096]
  4-amino-2-methyl-5-(phosphooxymethyl)pyrimidine + ATP = 4-amino-2-methyl-5-(diphosphooxymethyl)pyrimidine + ADP [RHEA:19893]

Sub-pathway: thiamine phosphate from 4-amino-2-methyl-5-diphosphomethylpyrimidine and 4-methyl-5-(2-phosphoethyl)-thiazole
Step 1 of 1: thiamine phosphate synthase (EC 2.5.1.3). Genes: thiE (E5083_11535, A0A4Z1D6K7)
  2-(2-carboxy-4-methylthiazol-5-yl)ethyl phosphate + 4-amino-2-methyl-5-(diphosphooxymethyl)pyrimidine + 2 H(+) = thiamine phosphate + CO2 + diphosphate [RHEA:47848]
  2-[(2R,5Z)-2-carboxy-4-methylthiazol-5(2H)-ylidene]ethyl phosphate + 4-amino-2-methyl-5-(diphosphooxymethyl)pyrimidine + 2 H(+) = thiamine phosphate + CO2 + diphosphate [RHEA:47844]
  4-methyl-5-(2-phosphooxyethyl)-thiazole + 4-amino-2-methyl-5-(diphosphooxymethyl)pyrimidine + H(+) = thiamine phosphate + diphosphate [RHEA:22328]

Sub-pathway: thiamine diphosphate from thiamine phosphate
Step 1 of 1: thiamine-phosphate kinase (EC 2.7.4.16). Genes: thiL (E5083_04780, A0A4Z1DF38)
  thiamine phosphate + ATP = thiamine diphosphate + ADP [RHEA:15913]

Not placed at a step:
Member: glycine oxidase (EC 1.4.3.19). Genes: thiO (E5083_11555, A0A4Z1D7I8)
  glycine + O2 + H2O = glyoxylate + H2O2 + NH4(+) [RHEA:11532]
Member: phosphomethylpyrimidine synthase (EC 4.1.99.17). Genes: thiC (E5083_20525, A0A4Z1CZL8)
  5-amino-1-(5-phospho-beta-D-ribosyl)imidazole + S-adenosyl-L-methionine = 4-amino-2-methyl-5-(phosphooxymethyl)pyrimidine + CO + 5'-deoxyadenosine + formate + L-methionine + 3 H(+) [RHEA:24840]
Member: thiazole synthase (EC 2.8.1.10). Genes: thiG (E5083_11565, A0A4Z1D854)
  [ThiS sulfur-carrier protein]-C-terminal-Gly-aminoethanethioate + 2-iminoacetate + 1-deoxy-D-xylulose 5-phosphate = [ThiS sulfur-carrier protein]-C-terminal Gly-Gly + 2-[(2R,5Z)-2-carboxy-4-methylthiazol-5(2H)-ylidene]ethyl phosphate + 2 H2O + H(+) [RHEA:26297]

Pathway: thiamine diphosphate biosynthesis (cofactor biosynthesis) in Streptomyces bauhiniae.
